GDP-alpha-D-mannose biosynthesis in Saccharomyces pastorianus

Class: Nucleotide-sugar biosynthesis. Proteins placed by automatic annotation (unreviewed entries).

Sub-pathway: alpha-D-mannose 1-phosphate from D-fructose 6-phosphate
Step 1 of 2: mannose-6-phosphate isomerase (EC 5.3.1.8). Genes: PMI40_1 (GRS66_001330, A0A6C1DPY6), PMI40_2 (GRS66_007047, A0A6C1E5F1)
  D-mannose 6-phosphate = D-fructose 6-phosphate [RHEA:12356]
Step 2 of 2: phosphomannomutase (EC 5.4.2.8). Genes: SEC53_1 (GRS66_001540, A0A6C1DQI6), SEC53_2 (GRS66_007263, A0A6C1E6W2)
  alpha-D-mannose 1-phosphate = D-mannose 6-phosphate [RHEA:11140]

Sub-pathway: GDP-alpha-D-mannose from alpha-D-mannose 1-phosphate (GTP route)
Step 1 of 1: mannose-1-phosphate guanylyltransferase (EC 2.7.7.13). Genes: PSA1_1 (GRS66_000689, A0A6C1DPI2), PSA1_2 (GRS66_006646, A0A6C1E4U3)
  alpha-D-mannose 1-phosphate + GTP + H(+) = GDP-alpha-D-mannose + diphosphate [RHEA:15229]
